Purine biosynthesis in Opitutaceae bacterium TAV5

Genome GCA_000242935.3 (Verrucomicrobiota); 16 of 20 orthologous groups present.

- PurF, Glutamine phosphoribosylpyrophosphate amidotransferase (COG0034; EC 2.4.2.14): OPIT5_16900 (AHF91641.1, 642 aa)
  5-phospho-beta-D-ribosylamine + L-glutamate + diphosphate = 5-phospho-alpha-D-ribose 1-diphosphate + L-glutamine + H2O
- PurD, Phosphoribosylamine-glycine ligase (COG0151; EC 6.3.4.13): OPIT5_01710 (AHF89162.1, 435 aa)
  5-phospho-beta-D-ribosylamine + glycine + ATP = N(1)-(5-phospho-beta-D-ribosyl)glycinamide + ADP + phosphate + H(+)
- PurN, Folate-dependent phosphoribosylglycinamide formyltransferase (COG0299; EC 2.1.2.2): OPIT5_09400 (AHF90383.1, 190 aa)
  N(1)-(5-phospho-beta-D-ribosyl)glycinamide + (6R)-10-formyltetrahydrofolate = N(2)-formyl-N(1)-(5-phospho-beta-D-ribosyl)glycinamide + (6S)-5,6,7,8-tetrahydrofolate + H(+)
- PurT, Formate-dependent phosphoribosylglycinamide formyltransferase (COG0027; EC 2.1.2.-): OPIT5_12835 (AHF90963.1, 396 aa)
- PurU, Formyltetrahydrofolate hydrolase (COG0788; EC 3.5.1.10): OPIT5_27990 (AHF93470.1, 286 aa)
  (6R)-10-formyltetrahydrofolate + H2O = (6S)-5,6,7,8-tetrahydrofolate + formate + H(+)
- PurL1, Phosphoribosylformylglycinamidine (FGAM) synthase, synthetase domain (COG0046; EC 6.3.5.3): OPIT5_30560 (AHF93868.1, 1360 aa)
  N(2)-formyl-N(1)-(5-phospho-beta-D-ribosyl)glycinamide + L-glutamine + ATP + H2O = 2-formamido-N(1)-(5-O-phospho-beta-D-ribosyl)acetamidine + L-glutamate + ADP + phosphate + H(+)
- PurL2, Phosphoribosylformylglycinamidine (FGAM) synthase, glutamine amidotransferase domain (COG0047; EC 6.3.5.3): OPIT5_30560 (AHF93868.1, 1360 aa)
  N(2)-formyl-N(1)-(5-phospho-beta-D-ribosyl)glycinamide + L-glutamine + ATP + H2O = 2-formamido-N(1)-(5-O-phospho-beta-D-ribosyl)acetamidine + L-glutamate + ADP + phosphate + H(+)
- PurM, Phosphoribosylaminoimidazole (AIR) synthetase (COG0150; EC 6.3.3.1): OPIT5_07835 (AHF90150.1, 368 aa)
  2-formamido-N(1)-(5-O-phospho-beta-D-ribosyl)acetamidine + ATP = 5-amino-1-(5-phospho-beta-D-ribosyl)imidazole + ADP + phosphate + H(+)
- PurE, Phosphoribosylcarboxyaminoimidazole (NCAIR) mutase (COG0041; EC 5.4.99.18): OPIT5_08775 (AHF90286.1, 169 aa)
  5-carboxyamino-1-(5-phospho-D-ribosyl)imidazole + H(+) = 5-amino-1-(5-phospho-D-ribosyl)imidazole-4-carboxylate
- PurC, Phosphoribosylaminoimidazole-succinocarboxamide (SAICAR) synthase (COG0152; EC 6.3.2.6): OPIT5_17100 (AHF91678.1, 305 aa)
  5-amino-1-(5-phospho-D-ribosyl)imidazole-4-carboxylate + L-aspartate + ATP = (2S)-2-[5-amino-1-(5-phospho-beta-D-ribosyl)imidazole-4-carboxamido]succinate + ADP + phosphate + 2 H(+)
- PurB, Adenylosuccinate lyase (COG0015; EC 4.3.2.2): OPIT5_05535 (AHF89773.1, 473 aa)
  (1) N(6)-(1,2-dicarboxyethyl)-AMP = fumarate + AMP. (2) (2S)-2-[5-amino-1-(5-phospho-beta-D-ribosyl)imidazole-4-carboxamido]succinate = 5-amino-1-(5-phospho-beta-D-ribosyl)imidazole-4-carboxamide + fumarate
- PurH, Phosphoribosylaminoimidazolecarboxamide formyltransferase (AICAR transformylase) (COG0138; EC 2.1.2.3): OPIT5_24315 (AHF92848.1, 531 aa), OPIT5_27165 (AHF93351.1, 1080 aa)
  (6R)-10-formyltetrahydrofolate + 5-amino-1-(5-phospho-beta-D-ribosyl)imidazole-4-carboxamide = 5-formamido-1-(5-phospho-D-ribosyl)imidazole-4-carboxamide + (6S)-5,6,7,8-tetrahydrofolate
- PurA, Adenylosuccinate synthase (COG0104; EC 6.3.4.4): OPIT5_04815 (AHF89656.1, 515 aa)
  IMP + L-aspartate + GTP = N(6)-(1,2-dicarboxyethyl)-AMP + GDP + phosphate + 2 H(+)
- GuaB, IMP dehydrogenase/GMP reductase (COG0516; EC 1.1.1.205): OPIT5_29135 (AHF93660.1, 604 aa)
  IMP + NAD(+) + H2O = XMP + NADH + H(+)
- GuaA1, GMP synthase, glutamine amidotransferase domain (COG0518; EC 6.3.5.2): OPIT5_16595 (AHF91602.1, 230 aa), OPIT5_28170 (AHF93501.1, 513 aa)
  XMP + L-glutamine + ATP + H2O = GMP + L-glutamate + AMP + diphosphate + 2 H(+)
- GuaA2, GMP synthase, PP-ATPase domain/subunit (COG0519; EC 6.3.5.2): OPIT5_28170 (AHF93501.1, 513 aa)
  XMP + L-glutamine + ATP + H2O = GMP + L-glutamate + AMP + diphosphate + 2 H(+)
Not found in this genome: PurS (COG1828), PurK (COG0026), PurP (COG1759), PurO (COG3363)
